Homologous recombination - Malassezia vespertilionis
KEGG pathway mves03440
Organism: Malassezia vespertilionis (Eukaryotes > Fungi > Basidiomycetes > Malasseziomycetes)
Genes are placed on KEGG's reference pathway by orthology. The organism may not use every step.
Only part of this genome's gene assignments is listed here.
Class: Genetic Information Processing > Replication and repair

Homologous recombination (HR) is essential for the accurate repair of DNA double-strand breaks (DSBs), potentially lethal lesions. HR takes place in the late S-G2 phase of the cell cycle and involves the generation of a single-stranded region of DNA, followed by strand invasion, formation of a Holliday junction, DNA synthesis using the intact strand as a template, branch migration and resolution. It is investigated that RecA/Rad51 family proteins play a central role. The breast cancer susceptibility protein Brca2 and the RecQ helicase BLM (Bloom syndrome mutated) are tumor suppressors that maintain genome integrity, at least in part, through HR.

Genes:
* MCM5 (80900895): DNA replication licensing factor MCM5 [K02209; EC 5.6.2.3]
* mcm7 (80902331): DNA replication licensing factor MCM7 [K02210; EC 5.6.2.3]
* CDC54 (80901238): DNA replication licensing factor MCM4 [K02212; EC 5.6.2.3]
* chk1 (80903237): serine/threonine-protein kinase CHEK1 [K02216; EC 2.7.11.1]
* POL3 (80901038): DNA polymerase delta subunit 1 [K02327; EC 2.7.7.7]
* cdc1 (80903156): DNA polymerase delta subunit 2 [K02328]
* MCM2 (80903244): DNA replication licensing factor MCM2 [K02540; EC 5.6.2.3]
* MCM3 (80900792): DNA replication licensing factor MCM3 [K02541; EC 5.6.2.3]
* MCM6 (80902381): DNA replication licensing factor MCM6 [K02542; EC 5.6.2.3]
* rad1 (80901760): cell cycle checkpoint protein [K02830; EC 3.1.11.2]
* TOP3 (80901078): DNA topoisomerase III [K03165; EC 5.6.2.1]
* MVES1_002506 (80902013): DNA polymerase delta subunit 4 [K03505]
* rhp51 (80901758): DNA repair protein RAD51 [K04482]
* MVES1_003060 (80902567): serine/threonine-protein kinase ATR [K06640; EC 2.7.11.1]
* rad17 (80903477): cell cycle checkpoint protein [K06662]
* RFA1 (80900477): replication factor A1 [K07466]
* mlh1 (80902839): DNA mismatch repair protein MLH1 [K08734]
* MSH6 (80900465): DNA mismatch repair protein MSH6 [K08737]
* MVES1_000977 (80900484): breast cancer 2 susceptibility protein [K08775]
* UBE2N (80900562): ubiquitin-conjugating enzyme E2 N [K10580; EC 2.3.2.23]
* MMS2 (80903345): ubiquitin-conjugating enzyme E2 variant [K10704]
* MVES1_001314 (80900821): replication factor A3 [K10740]
* dna2 (80902436): DNA replication ATP-dependent helicase/nuclease Dna2 [K10742; EC 5.6.2.3, 3.1.-.-]
* MVES1_002528 (80902035): DNA ligase 1 [K10747; EC 6.5.1.1, 6.5.1.6, 6.5.1.7]
* HTA1 (80900766): histone H2A [K11251]
* HTZ1 (80901084): histone H2A [K11251]
* PDS5 (80903109): sister chromatid cohesion protein PDS5 [K11267]
* MVES1_001607 (80901114): histone H1/5 [K11275]
* MVES1_002704 (80902211): E3 SUMO-protein ligase NSE2 [K22756; EC 2.3.2.-]
* SMC5 (80901985): structural maintenance of chromosomes protein 5 [K22803]
